RUNX3 regulates WNT signaling

Organism: Mus musculus
Source: Reactome R-MMU-8951430

Inferred computationally, by protein orthology, from the curated human pathway; names of forms and residue numbers follow that pathway's proteins.

Evidence (PubMed): 18772112

Parent pathway: Transcriptional regulation by RUNX3

Steps:

Reaction 1: RUNX3 binds CTNNB1:TCF7L2,(LEF1,TCF7L1,TCF7)
Inputs: CTNNB1:TCF7L2,(LEF1,TCF7L1,TCF7) + RUNX3
Outputs: RUNX3:CTNNB1:TCF7L2,(LEF1,TCF7L1,TCF7)
Compartment: nucleoplasm
Where:
  CTNNB1:TCF7L2,(LEF1,TCF7L1,TCF7) = complex of TCF4,(LEF1,TCF3,TCF1), CTNNB1
  TCF4,(LEF1,TCF3,TCF1) = any of TCF7L2, LEF1, TCF7, TCF7L1
  RUNX3:CTNNB1:TCF7L2,(LEF1,TCF7L1,TCF7) = complex of CTNNB1:TCF7L2,(LEF1,TCF7L1,TCF7), RUNX3
Evidence (PubMed): 18772112
Follows, from another pathway: RUNX3 translocates to the nucleus (in Regulation of RUNX3 expression and activity)

Genes (6): Ctnnb1, Lef1, Runx3, Tcf7, Tcf7l1, Tcf7l2